A KEGG organism pathway
Organism: Gymnodraco acuticeps (Eukaryotes > Animals > Fishes > other Teleostei)
Genes are placed on KEGG's reference pathway by orthology. The organism may not use every step.

Reactions
  2-trans,6-trans-Farnesal => Farnesoic acid. 2-trans,6-trans-Farnesal + NAD+ + H2O <=> Farnesoic acid + NADH + H+ (R08146, EC 1.2.1.3). Catalysed by aldehyde dehydrogenase (NAD+): aldh3a2b (117540246), 117554272, aldh16a1 (117559736), 117562182, 117562187.
  Cholesterol => 7-Dehydrocholesterol. Cholesterol + Oxygen + NADH + H+ <=> 7-Dehydrocholesterol + NAD+ + 2 H2O (R11007, EC 1.14.19.21). Catalysed by cholesterol 7-desaturase: zgc:92275 (117539975).
  Cholesterol => 7-Dehydrocholesterol. Cholesterol + Oxygen + NADPH + H+ <=> 7-Dehydrocholesterol + NADP+ + 2 H2O (R11008, EC 1.14.19.21). Catalysed by cholesterol 7-desaturase: zgc:92275.

Name of this pathway: Insect hormone biosynthesis - Gymnodraco acuticeps
KEGG pathway gacu00981
Class: Metabolism > Metabolism of terpenoids and polyketides
